# Protein homeostasis > autophagy > phagophore expansion > ATG8-phosphatidylethanolamine conjugation system

Organism: Triticum turgidum
Source: MapMan bin assignment (PLAZA 5.0)

Protein homeostasis > autophagy > phagophore expansion > ATG8-phosphatidylethanolamine conjugation system > ubiquitin-fold protein (ATG8) (2):
TRITD2Bv1G094560, TRITD5Bv1G095550

Protein homeostasis > autophagy > phagophore expansion > ATG8-phosphatidylethanolamine conjugation system > ATG8-maturation peptidase (ATG4) (2):
TRITD2Bv1G258030, TRITD2Av1G289040

Protein homeostasis > autophagy > phagophore expansion > ATG8-phosphatidylethanolamine conjugation system > ATG8-conjugation E2 protein (ATG3) (2):
TRITD1Bv1G134630, TRITD1Av1G141380

Identifier: 19.3.3.4
Parent bin: Protein homeostasis > autophagy > phagophore expansion
Child terms with annotated genes: Protein homeostasis > autophagy > phagophore expansion > ATG8-phosphatidylethanolamine conjugation system > ubiquitin-fold protein (ATG8) (2); Protein homeostasis > autophagy > phagophore expansion > ATG8-phosphatidylethanolamine conjugation system > ATG8-maturation peptidase (ATG4) (2); Protein homeostasis > autophagy > phagophore expansion > ATG8-phosphatidylethanolamine conjugation system > ATG8-conjugation E2 protein (ATG3) (2)
